436397.5 (emmamglass/ProbioticsAndWomensHealth): genome-scale metabolic model of Streptomyces sudanensis
File 436397.5.sbml in the GitHub repository emmamglass/ProbioticsAndWomensHealth.

The model has 1343 reactions, 1485 metabolites and 1310 genes. Metabolites by compartment: cytosol 1432, extracellular 53.
The model file names no subsystems; reactions are grouped by the subsystem or pathway that their identifiers have in BiGG, VMH, KEGG or MetaCyc, so a group may be only a fragment of its pathway.

Subsystems (reactions, genes):
- Reactions with no subsystem: 105, 173
- Purine metabolism: 79, 124
- Pyrimidine metabolism: 65, 59
- Exchange and demand reactions: 54, 0
- Porphyrin and chlorophyll metabolism: 47, 56
- Transport: 45, 0
- Glycine, serine and threonine metabolism: 37, 51
- Fatty acid biosynthesis: 35, 26
- Arginine and proline metabolism: 31, 58
- Cysteine and methionine metabolism: 27, 36
- Glycolysis / Gluconeogenesis: 27, 61
- Phenylalanine metabolism: 23, 53
- Alanine, aspartate and glutamate metabolism: 21, 37
- Valine, leucine and isoleucine degradation: 21, 37
- Metabolism of xenobiotics by cytochrome P450: 21, 7
- Ubiquinone and other terpenoid-quinone biosynthesis: 20, 45
- Fatty acid elongation: 19, 10
- Nicotinate and nicotinamide metabolism: 18, 27
- Amino sugar and nucleotide sugar metabolism: 18, 22
- Valine, leucine and isoleucine biosynthesis: 17, 12
- Glycerophospholipid metabolism: 17, 24
- Histidine metabolism: 17, 27
- Pentose phosphate pathway: 16, 24
- Phenylalanine, tyrosine and tryptophan biosynthesis: 16, 23
- Lysine biosynthesis: 15, 36
- Tryptophan metabolism: 14, 23
- Methane metabolism: 14, 18
- Terpenoid backbone biosynthesis: 13, 19
- Folate biosynthesis: 12, 16
- Pantothenate and CoA biosynthesis: 12, 15
- Galactose metabolism: 12, 13
- Starch and sucrose metabolism: 11, 20
- Glutathione metabolism: 11, 24
- Glycerolipid metabolism: 11, 21
- Pyruvate metabolism: 11, 28
- Chlorocyclohexane and chlorobenzene degradation: 11, 10
- Benzoate degradation: 11, 24
- Vitamin B6 metabolism: 10, 8
- Riboflavin metabolism: 10, 14
- Fatty Acid Degradation: 10, 30
- Carotenoid biosynthesis: 10, 6
- Lipopolysaccharide biosynthesis: 9, 7
- Fructose and mannose metabolism: 9, 15
- Selenocompound metabolism: 9, 26
- Sesquiterpenoid and triterpenoid biosynthesis: 9, 6
- Citrate cycle (TCA cycle): 8, 18
- One carbon pool by folate: 8, 14
- Glyoxylate and dicarboxylate metabolism: 8, 20
- Limonene and pinene degradation: 8, 13
- Propanoate metabolism: 8, 12
- Thiamine metabolism: 8, 8
- Biotin metabolism: 7, 12
- Sulfur metabolism: 7, 13
- Drug metabolism - other enzymes: 7, 16
- Tyrosine metabolism: 7, 8
- Butanoate metabolism: 7, 6
- Chloroalkane and chloroalkene degradation: 7, 12
- Toluene degradation: 7, 5
- Peptidoglycan biosynthesis: 6, 15
- Aminobenzoate degradation: 6, 13
- Lysine degradation: 6, 7
- Streptomycin biosynthesis: 6, 12
- Pentose and glucuronate interconversions: 6, 12
- beta-Alanine metabolism: 6, 16
- alpha-Linolenic acid metabolism: 6, 3
- Glucosinolate biosynthesis: 6, 1
- Penicillin and cephalosporin biosynthesis: 5, 11
- Biosynthesis of unsaturated fatty acids: 5, 13
- Ascorbate and aldarate metabolism: 5, 10
- Biosynthesis of type II polyketide backbone: 5, 4
- Drug metabolism - cytochrome P450: 5, 7
- Inositol phosphate metabolism: 5, 5
- Geraniol degradation: 5, 5
- Caprolactam degradation: 4, 12
- Synthesis and degradation of ketone bodies: 4, 5
- Taurine and hypotaurine metabolism: 4, 6
- Biosynthesis of ansamycins: 4, 8
- Steroid biosynthesis: 4, 1
- Phenylpropanoid biosynthesis: 4, 7
- Xylene degradation: 4, 2
- Biosynthesis of 12-, 14- and 16-membered macrolides: 4, 2
- Sphingolipid metabolism: 4, 6
- C5-Branched dibasic acid metabolism: 3, 7
- Carbon fixation in photosynthetic organisms: 3, 8
- Nitrogen metabolism: 3, 10
- Biosynthesis of type II polyketide products: 3, 3
- D-Glutamine and D-glutamate metabolism: 3, 5
- D-Alanine metabolism: 3, 7
- Nitrotoluene degradation: 3, 2
- phytyl diphosphate biosynthesis: 3, 3
- Fluorobenzoate degradation: 3, 4
- Butirosin and neomycin biosynthesis: 3, 4
- fatty acid beta-oxidation II (peroxisome): 3, 10
- Cyanoamino acid metabolism: 3, 6
- Tetracycline biosynthesis: 3, 2
- Clavulanic acid biosynthesis: 3, 1
- Steroid degradation: 2, 2
- Polyketide sugar unit biosynthesis: 2, 2
- Aminoacyl-tRNA biosynthesis: 2, 3
- molybdenum cofactor biosynthesis: 2, 8
- Arachidonic acid metabolism: 2, 2
- Phosphonate and phosphinate metabolism: 2, 2
- Naphthalene degradation: 2, 3
- Primary bile acid biosynthesis: 2, 1
- D-Arginine and D-ornithine metabolism: 2, 1
- flaviolin dimer and mompain biosynthesis: 2, 2
- capsaicin biosynthesis: 2, 0
- Styrene degradation: 1, 5
- sulfide oxidation III (persulfide dioxygenase): 1, 1
- N-Glycan biosynthesis: 1, 3
- pyruvate fermentation to acetate and lactate I: 1, 12
- methanol oxidation to carbon dioxide: 1, 2
- acetyl-CoA fermentation to butanoate II: 1, 4
- unsaturated, even numbered fatty acid beta-oxidation: 1, 2
- beta-alanine biosynthesis II: 1, 4
- Retinol metabolism: 1, 3
- cyanate degradation: 1, 3
- Isoflavonoid biosynthesis: 1, 2
- enterobacterial common antigen biosynthesis: 1, 3
- Ether lipid metabolism: 1, 1
- superpathway of seleno-compound metabolism: 1, 3
- glycerol degradation V: 1, 2
- Carbon fixation pathways in prokaryotes: 1, 1
- Biosynthesis of siderophore group nonribosomal peptides: 1, 1
- dTDP-3-acetamido-alpha-D-fucose biosynthesis: 1, 1
- superpathway of cytosolic glycolysis (plants), pyruvate dehydrogenase and TCA cycle: 1, 3
- Ethylbenzene degradation: 1, 2
- Biosynthesis of vancomycin group antibiotics: 1, 1
- Lipoic acid metabolism: 1, 1
- Glycosphingolipid biosynthesis - ganglio series: 1, 1
- Steroid hormone biosynthesis: 1, 1
- citrate lyase activation: 1, 1
- Puromycin biosynthesis: 1, 1
- thiosulfate oxidation II (via tetrathionate): 1, 0
- 4-aminophenol degradation: 1, 0
- iron reduction and absorption: 1, 0
- type IV lipoteichoic acid biosynthesis (S. pneumoniae): 1, 0
- L-lysine biosynthesis I: 1, 0
- indole-3-acetate degradation: 1, 0
- 1,3-propanediol biosynthesis (engineered): 1, 0

Biomass reaction Biomass Reaction: 0.4 Protein biosynthesis + 0.15 RNA transcription + 0.05 DNA replication + 0.05 Lipid + 0.2 Cofactor Pool + 20 H2O + 20 ATP => Biomass + 20 ADP + 20 Phosphate